RNA processing > ribonuclease activities > RNA-dependent RNase P complex > component RPP14/POP5
Erigeron canadensis, MapMan bin assignment (PLAZA 5.0)

Identifier: 16.6.3.5
Parent bin: RNA processing > ribonuclease activities > RNA-dependent RNase P complex

Genes assigned to this bin (1):
- ECA247G1253
